Starch biosynthesis in Rosa chinensis

Class: Glycan biosynthesis. Proteins placed by automatic annotation (unreviewed entries).

Member: glucose-1-phosphate adenylyltransferase (EC 2.7.7.27). Genes: RchiOBHm_Chr6g0265271 (A0A2P6PPF7), RchiOBHm_Chr6g0301451 (A0A2P6PYT1), RchiOBHm_Chr4g0417331 (A0A2P6QX28), RchiOBHm_Chr2g0155241 (A0A2P6S149)
  alpha-D-glucose 1-phosphate + ATP + H(+) = ADP-alpha-D-glucose + diphosphate [RHEA:12120]
Member: starch synthase (EC 2.4.1.21). Genes: RchiOBHm_Chr5g0002941 (A0A2P6Q2L7), RchiOBHm_Chr5g0013241 (A0A2P6Q5C0), RchiOBHm_Chr4g0384801 (A0A2P6QNT0), RchiOBHm_Chr2g0109671 (A0A2P6RPI4), RchiOBHm_Chr2g0168331 (A0A2P6S4J0), RchiOBHm_Chr1g0380511 (A0A2P6SNV2)
  [(1->4)-alpha-D-glucosyl](n) + ADP-alpha-D-glucose = [(1->4)-alpha-D-glucosyl](n+1) + ADP + H(+) [RHEA:18189]
Other members. Genes: RchiOBHm_Chr7g0187571 (A0A2P6P486), RchiOBHm_Chr6g0304311 (A0A2P6PZJ8), RchiOBHm_Chr5g0040911 (A0A2P6QCM9), RchiOBHm_Chr3g0472421 (A0A2P6RBK2), RchiOBHm_Chr1g0361061 (A0A2P6SIU9)
